# Acylcarnitine 3,11-Dihydroxydodecanoylcarnitine (SMP0124090, PW125546)

Organism: Homo sapiens
Category: Metabolite Pathway / Metabolic

## Reactions among these elements
1. Malonyl-CoA => Acetyl-CoA + Carbon dioxide; catalyst: Malonyl-CoA decarboxylase, mitochondrial (MLYCD)
2. Acetyl-CoA + L-Carnitine <=> L-Acetylcarnitine + Coenzyme A; catalyst: Carnitine O-acetyltransferase (CRAT)
3. L-Acetylcarnitine + L-Carnitine => Acetyl-CoA + Coenzyme A; catalyst: Carnitine O-acetyltransferase (CRAT)
4. Acetyl-CoA => Malonyl-CoA; catalyst: Acetyl-CoA carboxylase 1 (ACACA)

## Proteins
Carnitine O-palmitoyltransferase 1, liver isoform (CPT1A, P50416); Long-chain fatty acid transport protein 1 (SLC27A1, Q6PCB7); Mitochondrial carnitine/acylcarnitine carrier protein (SLC25A20, O43772); Long-chain-fatty-acid--CoA ligase 1 (ACSL1, P33121); Acetyl-CoA carboxylase 1 (ACACA, Q13085); Malonyl-CoA decarboxylase, mitochondrial (MLYCD, O95822); Carnitine O-palmitoyltransferase 2, mitochondrial (CPT2, P23786); Carnitine O-acetyltransferase (CRAT, P43155); Transporter

## Genes in the diagram
SLC22A5

## Compounds and other labels in the diagram
Acetyl-CoA; Adenosine monophosphate; Adenosine triphosphate; Biotin; Carbon dioxide; Coenzyme A; Fatty Acids; L-Acetylcarnitine; L-Carnitine; Magnesium; Malonyl-CoA; Manganese; Pyrophosphate

## Summary
3,11-Dihydroxydodecanoylcarnitine is an acylcarnitine. The general role of acylcarnitines is to transport acyl-groups, organic acids and fatty acids, from the cytoplasm into the mitochondria so that they can be broken down to produce energy. As part of this process, 3,11-dihydroxydodecanoic acid is first transported into the cell via the long-chain fatty acid transport protein 1 (FATP1). Once inside the cell it undergoes a reaction to form an acyl-CoA derivative called 3,11-dihydroxydodecanoyl-CoA. This reaction is facilitated by the long-chain fatty-acid CoA ligase 1 protein, which adds a CoA moiety to appropriate acyl groups. Many acyl-CoA groups will then further react with other zwitterionic compounds such as carnitine (to form acylcarnitines) and amino acids (to form acyl amides). The carnitine needed to form acylcarnitines inside the cell is transported into the cell by the organic cation/carnitine transporter 2. In forming an acylcarnitine derivative, 3,11-dihydroxydodecanoyl-CoA reacts with L-carnitine to form 3,11-dihydroxydodecanoylcarnitine. This reaction is catalyzed by carnitine O-palmitoyltransferase. This enzyme resides in the mitochondrial outer membrane. While this reaction takes place, the 3,11-dihydroxydodecanoylcarnitine is moved into the mitochondrial intermembrane space. Following the reaction, the newly synthesized acylcarnitine is transported into the mitochondrial matrix by a mitochondrial carnitine/acylcarnitine carrier protein found in the mitochondrial inner membrane. Once in the matrix, 3,11-dihydroxydodecanoylcarnitine can react with the carnitine O-palmitoyltransferase 2 enzyme found in the mitochondrial inner membrane to once again form 3,11-dihydroxydodecanoyl-CoA and L-carnitine. 3,11-Dihydroxydodecanoyl-CoA then enters into the mitochondrial beta-oxidation pathway to form aceytl-CoA. Acetyl-CoA can go on to enter the TCA cycle, or it can react with L-carnitine to form L-acetylcarnitine in a reaction catalyzed by Carnitine O-acetyltransferase. This reaction can occur in both directions, and L-acetylcarnitine and CoA can react to form acetyl-CoA and L-carnitine in certain circumstances. Finally, acetyl-CoA in the cytosol can be catalyzed by acetyl-CoA carboxylase 1 to form malonyl-CoA, which inhibits the action of carnitine O-palmitoyltransferase 1, thereby preventing 3,11-dihydroxydodecanoylcarnitine from forming and thereby preventing it from being transported into the mitochondria.

## References
PMID 1607358, PMID 8584017, PMID 14702039, PMID 12189492, PMID 7892212